# Acarbose and validamycin biosynthesis - Marinomonas sp. MWYL1
KEGG pathway mmw00525
Organism: Marinomonas sp. MWYL1 (Prokaryotes > Bacteria > other Gammaproteobacteria > Marinomonas)
Derived from the reference map by orthology, which does not show that the pathway is active here.
Class: Metabolism > Biosynthesis of other secondary metabolites

[Reactions]
* D-Glucose 1-phosphate => dTDP-glucose. dTTP + D-Glucose 1-phosphate <=> Diphosphate + dTDP-glucose (R02328, EC 2.7.7.24). Catalysed by glucose-1-phosphate thymidylyltransferase: Mmwyl1_0838.
* dTDP-glucose => dTDP-4-oxo-6-deoxy-D-glucose. dTDP-glucose <=> dTDP-4-oxo-6-deoxy-D-glucose + H2O (R06513, EC 4.2.1.46). Catalysed by dTDP-glucose 4,6-dehydratase: Mmwyl1_0837.
